MapMan bin: Cell cycle organisation > mitosis and meiosis > sister chromatid separation > spindle assembly checkpoint machinery > checkpoint protein (MAD3/BUBR1)
Species: Avicennia marina
Database: MapMan bin assignment (PLAZA 5.0)
Identifier: 13.3.4.5.5
Parent bin: Cell cycle organisation > mitosis and meiosis > sister chromatid separation > spindle assembly checkpoint machinery

Genes assigned to this bin (2):
- MSTRG.27309
- MSTRG.22074
